L-methionine biosynthesis via de novo pathway in Telmatospirillum siberiense

Class: Amino-acid biosynthesis. Proteins placed by automatic annotation (unreviewed entries).

Sub-pathway: L-homocysteine from O-succinyl-L-homoserine
Step 1 of 1. Genes: metZ (CWS72_03060, A0A2N3Q0D5)
  O-succinyl-L-homoserine + hydrogen sulfide = L-homocysteine + succinate [RHEA:27826]

Sub-pathway: L-homoserine from L-aspartate
Step 1 of 3: aspartate kinase (EC 2.7.2.4). Genes: CWS72_00225 (A0A2N3Q153)
  L-aspartate + ATP = 4-phospho-L-aspartate + ADP [RHEA:23776]
Step 2 of 3: aspartate-semialdehyde dehydrogenase (EC 1.2.1.11). Genes: asd (CWS72_06960, A0A2N3PY83)
  L-aspartate 4-semialdehyde + phosphate + NADP(+) = 4-phospho-L-aspartate + NADPH + H(+) [RHEA:24284]

Sub-pathway: L-methionine from L-homocysteine (MetH route)
Step 1 of 1: methionine synthase (EC 2.1.1.13). Genes: metH (CWS72_21385, A0A2N3PQ07)
  (6S)-5-methyl-5,6,7,8-tetrahydrofolate + L-homocysteine = (6S)-5,6,7,8-tetrahydrofolate + L-methionine [RHEA:11172]

Sub-pathway: O-acetyl-L-homoserine from L-homoserine
Step 1 of 1: homoserine O-acetyltransferase (EC 2.3.1.31). Genes: metXA (CWS72_22275, A0A2N3PPI5)
  L-homoserine + acetyl-CoA = O-acetyl-L-homoserine + CoA [RHEA:13701]

Not placed at a step:
Other members. Genes: CWS72_18700 (A0A2N3PRQ9)
